# Biosynthesis of various alkaloids - Oricola thermophila
KEGG pathway orm00996
Organism: Oricola thermophila (Prokaryotes > Bacteria > Alphaproteobacteria > Oricola)
Projected from a reference pathway through KEGG orthologs, so not all of it need apply to this organism.
Class: Metabolism > Biosynthesis of other secondary metabolites

Reactions
  Feruloyl-CoA => 4-Hydroxy-3-methoxyphenyl-beta-hydroxypropanoyl-CoA. Feruloyl-CoA + H2O <=> 4-Hydroxy-3-methoxyphenyl-beta-hydroxypropanoyl-CoA (R05772, EC 4.1.2.61). Catalysed by feruloyl-CoA hydratase/lyase: HTY61_17840.
  4-Hydroxy-3-methoxyphenyl-beta-hydroxypropanoyl-CoA <=> 4-Hydroxy-3-methoxy-benzaldehyde + Acetyl-CoA (R05773, EC 4.1.2.61). Catalysed by feruloyl-CoA hydratase/lyase: HTY61_17840.
